L-threonine biosynthesis in Micromonospora orduensis

Class: Amino-acid biosynthesis. Proteins placed by automatic annotation (unreviewed entries).

Sub-pathway: L-threonine from L-aspartate
Step 1 of 5: aspartate kinase (EC 2.7.2.4). Genes: FHG89_32175 (A0A5C4QC28)
  L-aspartate + ATP = 4-phospho-L-aspartate + ADP [RHEA:23776]
Step 2 of 5: aspartate-semialdehyde dehydrogenase (EC 1.2.1.11). Genes: asd (FHG89_32180, A0A5C4QDJ1), asd (FHG89_18545, A0A5C4QNP9)
  L-aspartate 4-semialdehyde + phosphate + NADP(+) = 4-phospho-L-aspartate + NADPH + H(+) [RHEA:24284]
Step 3 of 5: homoserine dehydrogenase (EC 1.1.1.3). Genes: FHG89_23750 (A0A5C4QI54)
  L-homoserine + NAD(+) = L-aspartate 4-semialdehyde + NADH + H(+) [RHEA:15757]
  L-homoserine + NADP(+) = L-aspartate 4-semialdehyde + NADPH + H(+) [RHEA:15761]
Step 4 of 5: homoserine kinase (EC 2.7.1.39). Genes: thrB (FHG89_03470, A0A5C4QYR8)
  L-homoserine + ATP = O-phospho-L-homoserine + ADP + H(+) [RHEA:13985]
Step 5 of 5: threonine synthase (EC 4.2.3.1). Genes: FHG89_23745 (A0A5C4QE89)
  O-phospho-L-homoserine + H2O = L-threonine + phosphate [RHEA:10840]
